Organism: Cucumis sativus L.
Source: MapMan bin assignment (PLAZA 5.0)

Genes assigned to this bin (15):
CsaV3_2G002730, CsaV3_4G031260, CsaV3_7G026460, CsaV3_4G007680, CsaV3_6G009940, CsaV3_6G040500, CsaV3_6G048190, CsaV3_3G007200, CsaV3_1G015600, CsaV3_1G036980, CsaV3_7G002270, CsaV3_6G014850, CsaV3_3G042830, CsaV3_6G021920, CsaV3_4G024110

MapMan bin: Protein modification > phosphorylation > AGC protein kinase superfamily > protein kinase (AGC-VIII)
Identifier: 18.4.6.5
Parent bin: Protein modification > phosphorylation > AGC protein kinase superfamily
